Protein biosynthesis > translation initiation > Pre-Initiation Complex (PIC) module > eIF2 Met-tRNA binding factor activity > eIF2-alpha kinase (GCN2)
Tarenaya hassleriana, MapMan bin assignment (PLAZA 5.0)

Identifier: 17.4.1.2.5
Parent bin: Protein biosynthesis > translation initiation > Pre-Initiation Complex (PIC) module > eIF2 Met-tRNA binding factor activity

Genes assigned to this bin (1):
- THA.LOC104803678
